Phytoene biosynthesis in Mycetocola reblochoni REB411

Class: Carotenoid biosynthesis. Proteins placed by automatic annotation (unreviewed entries).

Other members. Genes: FM119_00195 (A0A1R4I7M4)
